Organism: Kalanchoe laxiflora
Source: KlaxifloraCyc enzyme list, placed on PMN pathways by enzyme name (computationally predicted pathway/genome database)

Steps:
1. H+ + 2 pyruvate => (S)-2-acetolactate + CO2 (EC 2.2.1.6)
   enzyme: acetolactate synthase, encoded by Kalax.0054s0099, Kalax.0798s0002, Kalax.0798s0010, Kalax.0345s0023, Kalax.0279s0023, Kalax.0925s0017, Kalax.0940s0001, Kalax.0762s0023, Kalax.0396s0032
2. (S)-2-acetolactate + NADPH + H+ => (2R)-2,3-dihydroxy-3-methylbutanoate + NADP+ (EC 1.1.1.86)
   enzyme: (2R)-2,3-dihydroxy-3-methylbutanoate:NADP+ oxidoreductase (isomerizing), encoded by Kalax.0014s0015, Kalax.0129s0029, Kalax.0001s0162, Kalax.0243s0021, Kalax.0051s0065, Kalax.0193s0007
3. (2R)-2,3-dihydroxy-3-methylbutanoate => 3-methyl-2-oxobutanoate + H2O (EC 4.2.1.9)
   enzyme: 2,3-dihydroxy-isovalerate dehydratase, encoded by Kalax.0026s0157, Kalax.0074s0020, Kalax.0643s0006, Kalax.0023s0171
4. L-glutamate + 3-methyl-2-oxobutanoate <=> L-valine + 2-oxoglutarate (EC 2.6.1.42)
   no enzyme is linked to this step in the database

Genes (19): Kalax.0054s0099, Kalax.0798s0002, Kalax.0798s0010, Kalax.0345s0023, Kalax.0279s0023, Kalax.0925s0017, Kalax.0940s0001, Kalax.0762s0023, Kalax.0396s0032, Kalax.0014s0015, Kalax.0129s0029, Kalax.0001s0162, Kalax.0243s0021, Kalax.0051s0065, Kalax.0193s0007, Kalax.0026s0157, Kalax.0074s0020, Kalax.0643s0006, Kalax.0023s0171

This is the pathway L-valine biosynthesis

Identifier: VALSYN-PWY
Pathway class: L-valine Biosynthesis
Part of: superpathway of branched chain amino acid biosynthesis; superpathway of isoleucine and valine biosynthesis
Linked pathways: 3-methyl-2-oxobutanoate -> phosphopantothenate biosynthesis I -> L-alanine biosynthesis I -> L-leucine biosynthesis
Evidence in the reference record: experimental

Summary (from the reference record of this pathway):
All three branched-chain amino acids, leucine, isoleucine and valine, are essential amino acids, which human and animals must obtain from their diet. The biosynthesis pathways in plants are largely inferred from microbial pathways. Valine and leucine are both derived from pyruvate. Their biosynthesis shares the same initial steps. On the other hand, isoleucine is derived from threonine. However, the isoleucine biosynthesis pathway is almost parallel to valine biosynthesis, except for its first step which involves a threonine deaminase. These two pathways share four common enzymes, each enzyme has dual substrate specificity. Many steps in the branched-chain amino acid biosynthesis pathways are commercially significant targets for herbicides. They include threonine deaminase, acetolactate synthase, and ketol-acid reductoisomerase. This pathway occurs in plastids.
